# Cell cycle organisation > mitosis and meiosis > meiotic recombination > meiotic crossover > class II interference-insensitive crossover pathway > MUS81-independent pathway

Organism: Allium sativum
Source: MapMan bin assignment (PLAZA 5.0)

Cell cycle organisation > mitosis and meiosis > meiotic recombination > meiotic crossover > class II interference-insensitive crossover pathway > MUS81-independent pathway > endonuclease (FAN1) (1):
Asa6G03769

Cell cycle organisation > mitosis and meiosis > meiotic recombination > meiotic crossover > class II interference-insensitive crossover pathway > MUS81-independent pathway > meiotic crossover formation factor (FANCD2) (1):
- Asa7G00981

Cell cycle organisation > mitosis and meiosis > meiotic recombination > meiotic crossover > class II interference-insensitive crossover pathway > MUS81-independent pathway > crosslink repair helicase (HRQ1) (1):
Asa6G05678

Identifier: 13.3.5.5.2.2
Parent bin: Cell cycle organisation > mitosis and meiosis > meiotic recombination > meiotic crossover > class II interference-insensitive crossover pathway
Child terms with annotated genes: Cell cycle organisation > mitosis and meiosis > meiotic recombination > meiotic crossover > class II interference-insensitive crossover pathway > MUS81-independent pathway > endonuclease (FAN1) (1); Cell cycle organisation > mitosis and meiosis > meiotic recombination > meiotic crossover > class II interference-insensitive crossover pathway > MUS81-independent pathway > meiotic crossover formation factor (FANCD2) (1); Cell cycle organisation > mitosis and meiosis > meiotic recombination > meiotic crossover > class II interference-insensitive crossover pathway > MUS81-independent pathway > crosslink repair helicase (HRQ1) (1)
